Organism: Arabidopsis thaliana
Source: MapMan bin assignment (Mercator4 X4, Ensembl Plants 39)

Genes assigned to this bin (1):
- AT2G18410 (elongator complex protein)

MapMan bin: RNA biosynthesis > RNA polymerase II-dependent transcription > ELONGATOR transcription elongation complex > ELP5 component
Identifier: 15.3.7.5
Parent bin: RNA biosynthesis > RNA polymerase II-dependent transcription > ELONGATOR transcription elongation complex
